Metabolic network bigg_iIT341 of Helicobacter pylori (strain ATCC 700392 / 26695) (Campylobacter pylori): one group of reactions.

- Superoxide dismutase (SPODM): 2 superoxide + 2 H(+) => H2O2 + O2 [cytoplasm]. Genes: HP0389

Group: Oxidoreductases: acting on superoxide as acceptor (EC 1.15)
